MapMan bin: RNA biosynthesis > transcriptional regulation > C2C2 transcription factor superfamily > GATA trancription factor families > transcription factor (A/B-GATA)
Species: Micromonas commoda
Database: MapMan bin assignment (PLAZA 5.0)
Identifier: 15.5.1.3.1
Parent bin: RNA biosynthesis > transcriptional regulation > C2C2 transcription factor superfamily > GATA trancription factor families

Genes assigned to this bin (2):
- MCO05G598
- MCO11G713
